A KEGG organism pathway
Organism: Thermoleptolyngbya oregonensis (Prokaryotes > Bacteria > Cyanobacteriota > Thermoleptolyngbya)
Projected from a reference pathway through KEGG orthologs, so not all of it need apply to this organism.

Reaction sequence 1
1. Oxaloacetate + Acetyl-CoA <=> Citrate. Citrate + CoA <=> Acetyl-CoA + H2O + Oxaloacetate (R00351, EC 2.3.3.1, 2.3.3.5). Catalysed by citrate synthase: HNI00_19745.
2. Citrate <=> Isocitrate. Citrate <=> cis-Aconitate + H2O (R01325, EC 4.2.1.3). Catalysed by aconitate hydratase 2 / 2-methylisocitrate dehydratase: acnB (HNI00_19675). Then: Isocitrate <=> cis-Aconitate + H2O (R01900, EC 4.2.1.3). Catalysed by aconitate hydratase 2 / 2-methylisocitrate dehydratase: acnB. Alternatively: Citrate <=> Isocitrate (R01324, EC 4.2.1.3). Catalysed by aconitate hydratase 2 / 2-methylisocitrate dehydratase: acnB.
3. Isocitrate => 2-Oxoglutarate. Isocitrate + NADP+ <=> Oxalosuccinate + NADPH + H+ (R01899, EC 1.1.1.42). Catalysed by isocitrate dehydrogenase: HNI00_19955. Then: Oxalosuccinate <=> 2-Oxoglutarate + CO2 (R00268, EC 1.1.1.42). Catalysed by isocitrate dehydrogenase: HNI00_19955. Alternatively: Isocitrate + NADP+ <=> 2-Oxoglutarate + CO2 + NADPH + H+ (R00267, EC 1.1.1.42). Catalysed by isocitrate dehydrogenase: HNI00_19955.

Reaction sequence 2
1. Pyruvate + Thiamin diphosphate => 2-(alpha-Hydroxyethyl)thiamine diphosphate. Pyruvate + Thiamin diphosphate <=> 2-(alpha-Hydroxyethyl)thiamine diphosphate + CO2 (R00014, EC 1.2.4.1). Catalysed by pyruvate dehydrogenase E1 component subunit alpha: pdhA (HNI00_10425); pyruvate dehydrogenase E1 component subunit beta: HNI00_15375.
2. 2-(alpha-Hydroxyethyl)thiamine diphosphate + Enzyme N6-(lipoyl)lysine <=> [Dihydrolipoyllysine-residue acetyltransferase] S-acetyldihydrolipoyllysine + Thiamin diphosphate (R03270, EC 1.2.4.1). Catalysed by pyruvate dehydrogenase E1 component subunit alpha: pdhA; pyruvate dehydrogenase E1 component subunit beta: HNI00_15375.
3. [Dihydrolipoyllysine-residue acetyltransferase] S-acetyldihydrolipoyllysine <=> Acetyl-CoA + Enzyme N6-(dihydrolipoyl)lysine. Acetyl-CoA + Enzyme N6-(dihydrolipoyl)lysine <=> CoA + [Dihydrolipoyllysine-residue acetyltransferase] S-acetyldihydrolipoyllysine (R02569, EC 2.3.1.12). Catalysed by pyruvate dehydrogenase E2 component (dihydrolipoyllysine-residue acetyltransferase): HNI00_06295.
* Alternative to steps 1-3: Pyruvate => Acetyl-CoA. Pyruvate + CoA + NAD+ <=> Acetyl-CoA + CO2 + NADH + H+ (R00209, EC 1.2.1.104). Catalysed by pyruvate dehydrogenase E1 component subunit alpha: pdhA; pyruvate dehydrogenase E1 component subunit beta: HNI00_15375; dihydrolipoyl dehydrogenase: lpdA (HNI00_19005); pyruvate dehydrogenase E2 component (dihydrolipoyllysine-residue acetyltransferase): HNI00_06295.
4. Enzyme N6-(dihydrolipoyl)lysine <=> Enzyme N6-(lipoyl)lysine. Enzyme N6-(dihydrolipoyl)lysine + NAD+ <=> Enzyme N6-(lipoyl)lysine + NADH + H+ (R07618, EC 1.8.1.4). Catalysed by dihydrolipoyl dehydrogenase: lpdA.

Reaction sequence 3 (genes listed for only part of it)
1. Acetyl-CoA + Oxaloacetate <=> Citrate. Reaction R00351 (HNI00_19745), as in step 1 of reaction sequence 1.
2. Citrate <=> Isocitrate. Reaction R01325 (acnB), as in step 2 of reaction sequence 1. Then: Reaction R01900 (acnB), as in step 2 of reaction sequence 1. Alternatively: Reaction R01324 (acnB), as in step 2 of reaction sequence 1.
3. Isocitrate => 2-Oxoglutarate. Reaction R01899 (HNI00_19955), as in step 3 of reaction sequence 1. Then: Reaction R00268 (HNI00_19955), as in step 3 of reaction sequence 1. Alternatively: Reaction R00267 (HNI00_19955), as in step 3 of reaction sequence 1.
4. 2-Oxoglutarate + Enzyme N6-(lipoyl)lysine => [Dihydrolipoyllysine-residue succinyltransferase] S-succinyldihydrolipoyllysine. Reaction R00621 then R03316 or R01700. No gene is listed for this step.
5. [Dihydrolipoyllysine-residue succinyltransferase] S-succinyldihydrolipoyllysine <=> Succinyl-CoA + Enzyme N6-(dihydrolipoyl)lysine. Reaction R02570. No gene is listed for this step.
6. Enzyme N6-(dihydrolipoyl)lysine <=> Enzyme N6-(lipoyl)lysine. Reaction R07618 (lpdA), as in step 4 of reaction sequence 2.
7. Succinyl-CoA <=> Succinate. ATP + Succinate + CoA <=> ADP + Orthophosphate + Succinyl-CoA (R00405, EC 6.2.1.5). Catalysed by succinyl-CoA synthetase alpha subunit: HNI00_04280; succinyl-CoA synthetase beta subunit: HNI00_04275.
8. Succinate <=> Fumarate. Quinone + Succinate <=> Hydroquinone + Fumarate (R02164, EC 1.3.5.1). Catalysed by succinate dehydrogenase flavoprotein subunit: HNI00_20335; succinate dehydrogenase iron-sulfur subunit: HNI00_02205; succinate dehydrogenase cytochrome b subunit: HNI00_05090.
9. Fumarate <=> (S)-Malate. Reaction R01082. No gene is listed for this step.
10. (S)-Malate <=> Oxaloacetate. (S)-Malate + NAD+ <=> Oxaloacetate + NADH + H+ (R00342, EC 1.1.1.37). Catalysed by malate dehydrogenase: mdh (HNI00_16210).

Compounds on the reference map, across all species
Pyruvate; Acetyl-CoA; 2-Oxoglutarate; Oxaloacetate; Succinate; Thiamin diphosphate; Phosphoenolpyruvate; Succinyl-CoA; Fumarate; (S)-Malate; Citrate; Isocitrate; cis-Aconitate; 2-(alpha-Hydroxyethyl)thiamine diphosphate; Oxalosuccinate; 3-Carboxy-1-hydroxypropyl-ThPP; Enzyme N6-(lipoyl)lysine; Enzyme N6-(dihydrolipoyl)lysine; [Dihydrolipoyllysine-residue succinyltransferase] S-succinyldihydrolipoyllysine; [Dihydrolipoyllysine-residue acetyltransferase] S-acetyldihydrolipoyllysine

The pathway described above: Citrate cycle (TCA cycle) - Thermoleptolyngbya oregonensis
KEGG pathway tog00020
Class: Metabolism > Carbohydrate metabolism

The citrate cycle (TCA cycle, Krebs cycle) is an important aerobic pathway for the final steps of the oxidation of carbohydrates and fatty acids. The cycle starts with acetyl-CoA, the activated form of acetate, derived from glycolysis and pyruvate oxidation for carbohydrates and from beta oxidation of fatty acids. The two-carbon acetyl group in acetyl-CoA is transferred to the four-carbon compound of oxaloacetate to form the six-carbon compound of citrate. In a series of reactions two carbons in citrate are oxidized to CO2 and the reaction pathway supplies NADH for use in the oxidative phosphorylation and other metabolic processes. The pathway also supplies important precursor metabolites including 2-oxoglutarate. At the end of the cycle the remaining four-carbon part is transformed back to oxaloacetate. According to the genome sequence data, many organisms seem to lack genes for the full cycle, but contain genes for specific segments.

Modules complete in this genome
* Citrate cycle, first carbon oxidation, oxaloacetate => 2-oxoglutarate (M00010)
* Pyruvate oxidation, pyruvate => acetyl-CoA (M00307)

Related pathways
* Glycolysis / Gluconeogenesis; Fatty acid biosynthesis; Fatty acid degradation; Oxidative phosphorylation; Arginine biosynthesis; Alanine, aspartate and glutamate metabolism; Valine, leucine and isoleucine degradation; Tyrosine metabolism; D-Amino acid metabolism; Glyoxylate and dicarboxylate metabolism
